Target: RORC
Organism: Homo sapiens
Evidence: text mining, prediction, high-throughput screens or automatic expansion of pathway diagrams; not curated as such by hand
Identifier: P51449
Protein name: Nuclear receptor ROR-gamma

Text-mined or predicted regulation:
- AHR (Aryl hydrocarbon receptor) represses transcription of RORC [GEREDB; PMID 20706985]
- GLI2 (Transcription activator GLI2) represses transcription of RORC [TFactS, DoRothEA confidence D; PMID 14691458]
- NR1D1 (Nuclear receptor subfamily 1 group D member 1) represses transcription of RORC [GEREDB; PMID 9543393]
- Transcription factors without a cited paper, each regulates transcription of RORC: CEBPA, CTCF, EGR1, ESR1, ETS1, HNF4A, STAT1, TFAP2C [PAZAR, DoRothEA confidence D]; MYB [ReMap, DoRothEA confidence D]